Protein modification > lipidation > glycophosphatidylinositol (GPI) anchor addition > GPI transamidase complex > component PIG-U
Quercus lobata, MapMan bin assignment (PLAZA 5.0)

Identifier: 18.3.4.2.4
Parent bin: Protein modification > lipidation > glycophosphatidylinositol (GPI) anchor addition > GPI transamidase complex

Genes assigned to this bin (1):
- LOC115971824 (GPI transamidase subunit PIG-U)
